Cobalamin transport and metabolism - Mycobacterium ulcerans
KEGG pathway mul04980
Organism: Mycobacterium ulcerans (Prokaryotes > Bacteria > Actinomycetota > Mycobacterium)
Genes are placed on KEGG's reference pathway by orthology. The organism may not use every step.
Class: Organismal Systems > Digestive system

Interactions and regulation (reference wiring, genes placed by orthology):
* MUL_3951 [MMAB] activates Cob(II)alamin by binding.
* Cobamide coenzyme activates mutB/mutA.
* Cobamide coenzyme binds MUL_1507 [MMAA]/MUL_0356 [MMAA].
* MUL_1507 [MMAA]/MUL_0356 [MMAA] binds mutB/mutA.

Genes:
* MUL_3951: cobalamin adenosyltransferase [K00798; EC 2.5.1.17]
* MUL_1507: LAO/AO transport system kinase [K07588; EC 3.6.5.-]
* MUL_0356: transport system kinase [K07588; EC 3.6.5.-]
* mutB (MUL_1506): methylmalonyl-CoA mutase large subunit, MutB [K01847; EC 5.4.99.2]
* mutA (MUL_1505): methylmalonyl-CoA mutase small subunit, MutA [K01847; EC 5.4.99.2]
* metH (MUL_0395): 5-methyltetrahydrofolate--homocysteine methyltransferase, MetH [K00548; EC 2.1.1.13]
